Na+-translocating NADH dehydrogenase in Finegoldia magna ATCC 29328

Genome GCF_000010185.1 (Tissierellia); 5 of 7 orthologous groups present.

- NqrB, Na+-transporting NADH:ubiquinone oxidoreductase, subunit NqrB (COG1805; EC 7.2.1.1): FMG_RS05830 (WP_012290827.1, 331 aa)
  a ubiquinone + n Na(+)(in) + NADH + H(+) = a ubiquinol + n Na(+)(out) + NAD(+)
- NqrC, Na+-transporting NADH:ubiquinone oxidoreductase, subunit NqrC (COG2869; EC 7.2.1.1): FMG_RS05825 (WP_002841152.1, 201 aa)
  a ubiquinone + n Na(+)(in) + NADH + H(+) = a ubiquinol + n Na(+)(out) + NAD(+)
- NqrD, Na+-transporting NADH:ubiquinone oxidoreductase, subunit NqrD (COG1347; EC 7.2.1.1): FMG_RS05820 (WP_002837277.1, 204 aa)
  a ubiquinone + n Na(+)(in) + NADH + H(+) = a ubiquinol + n Na(+)(out) + NAD(+)
- NqrE, Na+-transporting NADH:ubiquinone oxidoreductase, subunit NqrE (COG2209; EC 7.2.1.1): FMG_RS05815 (WP_002841172.1, 194 aa)
  a ubiquinone + n Na(+)(in) + NADH + H(+) = a ubiquinol + n Na(+)(out) + NAD(+)
- NqrF, Na+-transporting NADH:ubiquinone oxidoreductase, subunit NqrF (COG2871; EC 7.2.1.1): FMG_RS05810 (WP_002837230.1, 371 aa)
  a ubiquinone + n Na(+)(in) + NADH + H(+) = a ubiquinol + n Na(+)(out) + NAD(+)
Not found in this genome: NqrA (COG1726), NqrM (COG2991)
